One subsystem of Haecon_GEMv0.2 (haecon-GEM), a genome-scale metabolic model of Haemonchus contortus: 3419 reactions and 177 genes (part 8 of 15).

1644. MAR08638
   se-adenosylselenomethionine [cytosol] <-> se-adenosylselenomethionine [nucleus]

1645. MAR08642
   se-adenosyl-L-selenohomocysteine [cytosol] <-> se-adenosyl-L-selenohomocysteine [nucleus]

1646. MAR04314
   D-glucitol [cytosol] <-> D-glucitol [lysosome]
   Genes: V3C99_002839 or V3C99_009340 or V3C99_010290 or V3C99_013504 or V3C99_016837

1647. MAR09016
   NADPH [cytosol] -> NADPH [lysosome]

1648. MAR09018
   ADP [cytosol] -> ADP [lysosome]

1649. MAR00791
   D-galactosyl-N-acylsphingosine [cytosol] <-> D-galactosyl-N-acylsphingosine [lysosome]

1650. MAR00796
   SM pool [cytosol] <-> SM pool [lysosome]

1651. MAR05249
   SM pool [lysosome] -> SM pool [endoplasmic reticulum]

1652. MAR00771
   SM pool [cytosol] <-> SM pool [endoplasmic reticulum]

1653. MAR00798
   sphingosine [cytosol] <-> sphingosine [lysosome]

1654. MAR00802
   globotriaosylceramide [cytosol] <-> globotriaosylceramide [lysosome]

1655. MAR00831
   GM1 [cytosol] <-> GM1 [lysosome]

1656. MAR00913
   psychosine [cytosol] <-> psychosine [lysosome]

1657. MAR00929
   PAPS [cytosol] <-> PAPS [lysosome]

1658. MAR02040
   estrone [cytosol] <-> estrone [lysosome]

1659. MAR02087
   4-hydroxy-17beta-estradiol [cytosol] <-> 4-hydroxy-17beta-estradiol [lysosome]

1660. MAR02090
   17beta-estradiol-3,4-semiquinone [cytosol] <-> 17beta-estradiol-3,4-semiquinone [lysosome]

1661. MAR02101
   17beta-estradiol-2,3-semiquinone [cytosol] <-> 17beta-estradiol-2,3-semiquinone [lysosome]

1662. MAR03987
   chitobiose [extracellular] -> chitobiose [lysosome]
   Evidence: PMID 17267599

1663. MAR04887
   H2O [cytosol] -> H2O [lysosome]
   Evidence: PMID 3888072, 4684694

1664. MAR04903
   O2 [cytosol] <-> O2 [lysosome]

1665. ATP:ADP phosphatransferase
   ADP [lysosome] + ATP [cytosol] -> ADP [cytosol] + ATP [lysosome]
   Genes: V3C99_003714 or V3C99_006384
   Evidence: PMID 1459, 18406340, 8132483, 14598172

1666. MAR04962
   N-acetylglucosamine [lysosome] -> N-acetylglucosamine [cytosol]
   Evidence: PMID 3988731, 6706970, 7050120

1667. MAR04960
   N-acetylglucosamine [cytosol] <-> N-acetylglucosamine [endoplasmic reticulum]
   Evidence: PMID 3988731, 6706970, 7050120

1668. MAR04961
   N-acetylglucosamine [lysosome] <-> N-acetylglucosamine [endoplasmic reticulum]
   Evidence: PMID 3988731, 6706970, 7050120

1669. MAR05047
   Pi [lysosome] -> Pi [cytosol]
   Genes: V3C99_009828
   Evidence: PMID 8691743

1670. MAR05226
   GM2A [cytosol] -> GM2A [lysosome]

1671. MAR05228
   apocytochrome-C [cytosol] -> apocytochrome-C [lysosome]

1672. MAR05230
   LPL [cytosol] -> LPL [lysosome]

1673. MAR07199
   [protein]-L-serine [cytosol] <-> [protein]-L-serine [lysosome]

1674. MAR07198
   [protein]-L-serine [lysosome] <-> [protein]-L-serine [endoplasmic reticulum]

1675. MAR07432
   [protein]-L-serine [Golgi apparatus] <-> [protein]-L-serine [lysosome]

1676. MAR07252
   D-xylose [lysosome] -> D-xylose [cytosol]

1677. MAR07283
   [protein]-L-asparagine [cytosol] <-> [protein]-L-asparagine [lysosome]

1678. MAR07284
   [protein]-L-asparagine [lysosome] <-> [protein]-L-asparagine [endoplasmic reticulum]

1679. MAR07430
   mannose [lysosome] -> mannose [cytosol]

1680. MAR07470
   UDP-N-acetyl-D-galactosamine [cytosol] <-> UDP-N-acetyl-D-galactosamine [lysosome]

1681. MAR07500
   chondroitin sulfate A (GalNAc4S-GlcA) proteoglycan [extracellular] -> chondroitin sulfate A (GalNAc4S-GlcA) proteoglycan [lysosome]

1682. MAR07570
   hyaluronate [extracellular] -> hyaluronate [lysosome]

1683. MAR07710
   adenine [cytosol] <-> adenine [lysosome]
   Genes: V3C99_006581

1684. MAR07711
   AMP [cytosol] <-> AMP [lysosome]

1685. MAR07720
   CMP [cytosol] <-> CMP [lysosome]

1686. MAR07724
   dTMP [cytosol] <-> dTMP [lysosome]

1687. MAR07730
   CoA [cytosol] <-> CoA [lysosome]

1688. MAR07732
   dephospho-CoA [cytosol] <-> dephospho-CoA [lysosome]

1689. MAR07762
   H2O2 [cytosol] <-> H2O2 [lysosome]

1690. MAR07799
   ATP [cytosol] + 3 H+ [cytosol] + H2O [cytosol] -> ADP [cytosol] + 4 H+ [lysosome] + Pi [cytosol]
   Genes: V3C99_000789 or V3C99_004289 or V3C99_007241 or V3C99_009670 or V3C99_011683

1691. MAR07907
   de-Fuc form of PA6 [extracellular] -> de-Fuc form of PA6 [lysosome]

1692. MAR07927
   10-formyl-THF [cytosol] <-> 10-formyl-THF [lysosome]

1693. MAR08118
   pentaglutamyl-folate(DHF) [cytosol] -> pentaglutamyl-folate(DHF) [lysosome]

1694. MAR08131
   dihydrofolate [cytosol] <-> dihydrofolate [lysosome]

1695. MAR08134
   THF [cytosol] <-> THF [lysosome]

1696. MAR08196
   beta-GalNAc-globoside [cytosol] <-> beta-GalNAc-globoside [lysosome]

1697. MAR08200
   alpha-GalNAc-globoside [cytosol] <-> alpha-GalNAc-globoside [lysosome]

1698. MAR08203
   globoside [cytosol] <-> globoside [lysosome]

1699. MAR08208
   sulfatide galactocerebroside [cytosol] <-> sulfatide galactocerebroside [lysosome]

1700. MAR08216
   digalactosylceramide [cytosol] <-> digalactosylceramide [lysosome]

1701. MAR08370
   N-acetylgalactosamine [lysosome] -> N-acetylgalactosamine [cytosol]

1702. MAR08193
   N-acetylgalactosamine [cytosol] <-> N-acetylgalactosamine [Golgi apparatus]

1703. N-Acetylgalactosamine Export
   N-acetylgalactosamine [cytosol] -> N-acetylgalactosamine [extracellular]
   Evidence: PMID 25901891

1704. MAR08491
   dAMP [cytosol] <-> dAMP [lysosome]

1705. MAR08588
   maltose [cytosol] <-> maltose [lysosome]

1706. MAR08590
   maltotriose [cytosol] <-> maltotriose [lysosome]

1707. MAR08753
   methanol [cytosol] <-> methanol [lysosome]

1708. MAR08765
   galactose [lysosome] -> galactose [cytosol]

1709. MAR08858
   UDP [cytosol] <-> UDP [lysosome]

1710. MAR08875
   6-deoxy-L-galactose [lysosome] -> 6-deoxy-L-galactose [cytosol]

1711. MAR08885
   glucose [lysosome] -> glucose [cytosol]

1712. MAR09672
   fatty acid pool [lysosome] -> fatty acid pool [cytosol]

1713. MAR08720
   fatty acid pool [cytosol] -> fatty acid pool [extracellular]

1714. fatty acid pool transport (Cytosol to Peroxisome)
   fatty acid pool [cytosol] <-> fatty acid pool [peroxisome]

1715. MAR00612
   CDP-diacylglycerol-LD-PI pool [lysosome] -> CDP-diacylglycerol-LD-PI pool [endoplasmic reticulum]

1716. MAR03597
   cholesterol-ester pool [lysosome] -> cholesterol-ester pool [endoplasmic reticulum]

1717. MAR00020
   cholesterol-ester pool [cytosol] <-> cholesterol-ester pool [endoplasmic reticulum]

1718. MAR05248
   TAG-LD pool [lysosome] -> TAG-LD pool [endoplasmic reticulum]
   Evidence: PMID 10856719

1719. MAR00664
   TAG-LD pool [cytosol] <-> TAG-LD pool [endoplasmic reticulum]
   Genes: V3C99_000186
   Evidence: PMID 10856719

1720. MAR05250
   PI pool [lysosome] -> PI pool [endoplasmic reticulum]

1721. MAR00467
   PI pool [cytosol] <-> PI pool [endoplasmic reticulum]

1722. MAR05251
   PC-LD pool [lysosome] -> PC-LD pool [endoplasmic reticulum]

1723. MAR05252
   PE-LD pool [lysosome] -> PE-LD pool [endoplasmic reticulum]

1724. MAR05253
   PS-LD pool [lysosome] -> PS-LD pool [endoplasmic reticulum]

1725. MAR00466
   PS-LD pool [cytosol] <-> PS-LD pool [endoplasmic reticulum]

1726. MAR05255
   2-lysolecithin pool [lysosome] -> 2-lysolecithin pool [endoplasmic reticulum]

1727. MAR00462
   2-lysolecithin pool [cytosol] <-> 2-lysolecithin pool [endoplasmic reticulum]

1728. MAR09738
   (10Z)-heptadecenoic acid [lysosome] -> (10Z)-heptadecenoic acid [cytosol]

1729. MAR09739
   (11Z,14Z)-eicosadienoic acid [lysosome] -> (11Z,14Z)-eicosadienoic acid [cytosol]

1730. MAR09740
   (11Z,14Z,17Z)-eicosatrienoic acid [lysosome] -> (11Z,14Z,17Z)-eicosatrienoic acid [cytosol]

1731. MAR09741
   (13Z)-eicosenoic acid [lysosome] -> (13Z)-eicosenoic acid [cytosol]

1732. MAR09742
   (13Z)-octadecenoic acid [lysosome] -> (13Z)-octadecenoic acid [cytosol]

1733. MAR09743
   (13Z,16Z)-docosadienoic acid [lysosome] -> (13Z,16Z)-docosadienoic acid [cytosol]

1734. MAR09744
   (4Z,7Z,10Z,13Z,16Z)-DPA [lysosome] -> (4Z,7Z,10Z,13Z,16Z)-DPA [cytosol]

1735. MAR09745
   (6Z,9Z)-octadecadienoic acid [lysosome] -> (6Z,9Z)-octadecadienoic acid [cytosol]

1736. MAR09746
   (6Z,9Z,12Z,15Z,18Z)-TPA [lysosome] -> (6Z,9Z,12Z,15Z,18Z)-TPA [cytosol]

1737. MAR09747
   (6Z,9Z,12Z,15Z,18Z,21Z)-THA [lysosome] -> (6Z,9Z,12Z,15Z,18Z,21Z)-THA [cytosol]

1738. MAR09748
   (7Z)-octadecenoic acid [lysosome] -> (7Z)-octadecenoic acid [cytosol]

1739. MAR09749
   (7Z)-tetradecenoic acid [lysosome] -> (7Z)-tetradecenoic acid [cytosol]

1740. MAR09750
   (9E)-tetradecenoic acid [lysosome] -> (9E)-tetradecenoic acid [cytosol]

1741. MAR09751
   (9Z,12Z,15Z,18Z)-TTA [lysosome] -> (9Z,12Z,15Z,18Z)-TTA [cytosol]

1742. MAR09752
   (9Z,12Z,15Z,18Z,21Z)-TPA [lysosome] -> (9Z,12Z,15Z,18Z,21Z)-TPA [cytosol]

1743. MAR09753
   10,13,16,19-docosatetraenoic acid [lysosome] -> 10,13,16,19-docosatetraenoic acid [cytosol]

1744. MAR09754
   10,13,16-docosatriynoic acid [lysosome] -> 10,13,16-docosatriynoic acid [cytosol]

1745. MAR09755
   12,15,18,21-tetracosatetraenoic acid [lysosome] -> 12,15,18,21-tetracosatetraenoic acid [cytosol]

1746. MAR09756
   13,16,19-docosatrienoic acid [lysosome] -> 13,16,19-docosatrienoic acid [cytosol]

1747. MAR09757
   7-palmitoleic acid [lysosome] -> 7-palmitoleic acid [cytosol]

1748. MAR09758
   8,11-eicosadienoic acid [lysosome] -> 8,11-eicosadienoic acid [cytosol]

1749. MAR09759
   9-eicosenoic acid [lysosome] -> 9-eicosenoic acid [cytosol]

1750. MAR09760
   9-heptadecylenic acid [lysosome] -> 9-heptadecylenic acid [cytosol]

1751. MAR09761
   adrenic acid [lysosome] -> adrenic acid [cytosol]

1752. MAR09762
   arachidonate [lysosome] -> arachidonate [cytosol]

1753. MAR00984
   arachidonate [cytosol] <-> arachidonate [nucleus]

1754. Intracellular Transport
   arachidonate [cytosol] <-> arachidonate [endoplasmic reticulum]

1755. Utilized Transport
   arachidonate [cytosol] + L-carnitine [endoplasmic reticulum] <-> arachidonate [endoplasmic reticulum] + L-carnitine [cytosol]
   Evidence: PMID 17466261

1756. MAR00158
   butyryl-CoA [mitochondria] + L-carnitine [cytosol] <-> butyryl-CoA [cytosol] + L-carnitine [mitochondria]
   Genes: V3C99_000993 or V3C99_002824 or V3C99_004091 or V3C99_007516 or V3C99_007688 or V3C99_008408 or V3C99_013341 or V3C99_013935
   Evidence: PMID 14598172, 6361812, 8132483

1757. MAR00157
   butyryl-CoA [cytosol] -> butyryl-CoA [mitochondria]

1758. Transport of Hexadecenoate (N-C16:1) via Carnitine Antiport, Mitochondrial, EC 2.7.1.91
   L-carnitine [mitochondria] + palmitolate [cytosol] <-> L-carnitine [cytosol] + palmitolate [mitochondria]
   Evidence: PMID 22041191

1759. MAR02590
   L-carnitine [cytosol] -> L-carnitine [mitochondria]
   Genes: V3C99_009636
   Evidence: PMID 10460205, 1296165, 16288981, 17466261, 2199597, 6219439, 6361812, 8353366

1760. Facilitated Diffusion
   L-carnitine [cytosol] + L-palmitoylcarnitine [peroxisome] <-> L-carnitine [peroxisome] + L-palmitoylcarnitine [cytosol]
   Evidence: PMID 14598172, 1735445, 18406340, 1988962, 2351134, 2355017, 6361812, 7892212, 8132483

1761. Esterification of Butyrylcoa to Butyrylcarnitine for Transport
   butyryl-CoA + L-carnitine <-> CoA + O-butanoylcarnitine  (peroxisome)
   Genes: V3C99_013759
   Evidence: PMID 11356164, 15492013

1762. Transport of Bytyrylcarnitine from Peroxisomes
   O-butanoylcarnitine [peroxisome] <-> O-butanoylcarnitine [cytosol]
   Genes: V3C99_009636
   Evidence: PMID 11257506

1763. Transport of Bytyrylcarnitine into Mitochondrial Matrix
   O-butanoylcarnitine [cytosol] <-> O-butanoylcarnitine [mitochondria]
   Genes: V3C99_009636
   Evidence: PMID 11257506

1764. Transport of Butyryl Carnitine, EC 1.1.1.62
   O-butanoylcarnitine [extracellular] <-> O-butanoylcarnitine [cytosol]
   Evidence: PMID 19720082

1765. Esterification of Of Hexanoylcoa for Transport into Cytosol
   hexanoyl-CoA + L-carnitine <-> CoA + Hexanoyl Carnitine  (peroxisome)
   Genes: V3C99_013759
   Evidence: PMID 15492013

1766. Transport of Hexanoylcarnitine into Cytosol
   Hexanoyl Carnitine [peroxisome] <-> Hexanoyl Carnitine [cytosol]
   Genes: V3C99_009636
   Evidence: PMID 11257506

1767. Transport of Hexanoyl Carnitine
   Hexanoyl Carnitine [extracellular] <-> Hexanoyl Carnitine [cytosol]
   Evidence: PMID 19720082

1768. Transport of L-Palmitoylcarnitine
   L-palmitoylcarnitine [extracellular] <-> L-palmitoylcarnitine [cytosol]

1769. Facilitated Diffusion
   L-carnitine [cytosol] + linoleic-carnitine [peroxisome] -> L-carnitine [peroxisome] + linoleic-carnitine [cytosol]
   Evidence: PMID 14598172, 1735445, 18406340, 1988962, 2351134, 2355017, 6361812, 7892212, 8132483

1770. Transport of Linoleyl Carnitine, Sodium Symport, EC 3.1.1.4
   linoleic-carnitine [cytosol] + Na+ [cytosol] <-> Na+ [extracellular] + linoleic-carnitine [extracellular]

1771. Transport of Linoleyl Carnitine, Diffusion
   linoleic-carnitine [cytosol] <-> linoleic-carnitine [extracellular]

1772. Facilitated Diffusion
   L-carnitine [cytosol] + arachidonyl-carnitine [peroxisome] -> arachidonyl-carnitine [cytosol] + L-carnitine [peroxisome]
   Evidence: PMID 14598172, 1735445, 18406340, 1988962, 2351134, 2355017, 6361812, 7892212, 8132483

1773. Utilized Transport
   L-carnitine [endoplasmic reticulum] + palmitate [cytosol] <-> L-carnitine [cytosol] + palmitate [endoplasmic reticulum]
   Evidence: PMID 17466261

1774. Utilized Transport
   L-carnitine [endoplasmic reticulum] + oleate [cytosol] <-> L-carnitine [cytosol] + oleate [endoplasmic reticulum]
   Evidence: PMID 17466261

1775. Utilized Transport
   L-carnitine [endoplasmic reticulum] + stearidonic acid [cytosol] <-> L-carnitine [cytosol] + stearidonic acid [endoplasmic reticulum]
   Evidence: PMID 17466261

1776. Utilized Transport
   L-carnitine [endoplasmic reticulum] + linoleate [cytosol] <-> L-carnitine [cytosol] + linoleate [endoplasmic reticulum]
   Evidence: PMID 17466261

1777. Utilized Transport
   gamma-linolenate [endoplasmic reticulum] + L-carnitine [cytosol] -> gamma-linolenate [cytosol] + L-carnitine [endoplasmic reticulum]
   Evidence: PMID 17466261

1778. Utilized Transport
   L-carnitine [endoplasmic reticulum] + palmitolate [cytosol] <-> L-carnitine [cytosol] + palmitolate [endoplasmic reticulum]
   Evidence: PMID 17466261

1779. Utilized Transport
   L-carnitine [cytosol] + linolenate [endoplasmic reticulum] -> L-carnitine [endoplasmic reticulum] + linolenate [cytosol]
   Evidence: PMID 17466261

1780. Utilized Transport
   dihomo-gamma-linolenate [endoplasmic reticulum] + L-carnitine [cytosol] -> dihomo-gamma-linolenate [cytosol] + L-carnitine [endoplasmic reticulum]
   Evidence: PMID 17466261

1781. Transport of Hexadecenoate (N-C16:1) via Carnitine Antiport, EC 2.7.8.27
   L-carnitine [extracellular] + palmitolate [cytosol] <-> L-carnitine [cytosol] + palmitolate [extracellular]
   Evidence: PMID 22041191

1782. MAR00225
   palmitolate [extracellular] -> palmitolate [cytosol]
   Genes: V3C99_008969 or V3C99_016952
   Evidence: PMID 12856180, 12883891, 11023036, 1554704, 18021224, 4553030, 793184, 8725559, 8781017, 12739169

1783. Palmitate Er Export
   palmitate [endoplasmic reticulum] -> palmitate [cytosol]

1784. ATP-Binding Cassette (ABC) Tcdb:3.A.1.203.3
   ATP [cytosol] + H2O [cytosol] + palmitate [cytosol] -> ADP [cytosol] + H+ [cytosol] + palmitate [peroxisome] + Pi [cytosol]
   Genes: V3C99_010006
   Evidence: PMID 18619829

1785. MAR09678
   palmitate [peroxisome] -> palmitate [cytosol]

1786. ATP-Binding Cassette (ABC) Tcdb:3.A.1.203.3
   arachidonate [cytosol] + ATP [cytosol] + H2O [cytosol] -> ADP [cytosol] + arachidonate [peroxisome] + H+ [cytosol] + Pi [cytosol]
   Genes: V3C99_010006
   Evidence: PMID 18619829

1787. MAR09763
   behenic acid [lysosome] -> behenic acid [cytosol]

1788. MAR09764
   cerotic acid [lysosome] -> cerotic acid [cytosol]

1789. MAR09765
   cis-cetoleic acid [lysosome] -> cis-cetoleic acid [cytosol]

1790. MAR09766
   cis-erucic acid [lysosome] -> cis-erucic acid [cytosol]

1791. MAR09767
   cis-gondoic acid [lysosome] -> cis-gondoic acid [cytosol]

1792. MAR09768
   cis-vaccenic acid [lysosome] -> cis-vaccenic acid [cytosol]

1793. MAR09769
   DHA [lysosome] -> DHA [cytosol]

1794. MAR09770
   dihomo-gamma-linolenate [lysosome] -> dihomo-gamma-linolenate [cytosol]

1795. MAR09771
   DPA [lysosome] -> DPA [cytosol]

1796. MAR09772
   eicosanoate [lysosome] -> eicosanoate [cytosol]

1797. MAR09773
   elaidate [lysosome] -> elaidate [cytosol]

1798. MAR09774
   EPA [lysosome] -> EPA [cytosol]

1799. MAR02575
   EPA [cytosol] <-> EPA [peroxisome]

1800. MAR02564
   EPA [cytosol] <-> EPA [nucleus]

1801. MAR02569
   EPA [cytosol] <-> EPA [endoplasmic reticulum]

1802. MAR09775
   gamma-linolenate [lysosome] -> gamma-linolenate [cytosol]

1803. MAR09776
   heneicosanoic acid [lysosome] -> heneicosanoic acid [cytosol]

1804. MAR09777
   lauric acid [lysosome] -> lauric acid [cytosol]

1805. MAR00190
   ATP [cytosol] + H2O [cytosol] + lauric acid [cytosol] -> ADP [cytosol] + H+ [cytosol] + lauric acid [extracellular] + Pi [cytosol]
   Genes: V3C99_001529 or V3C99_005458 or V3C99_017324
   Evidence: PMID 16858612

1806. MAR00187
   lauric acid [extracellular] -> lauric acid [cytosol]
   Genes: V3C99_008969 or V3C99_016952
   Evidence: PMID 12856180, 12883891, 11023036, 1554704, 18021224, 4553030, 793184, 8725559, 8781017, 12739169

1807. MAR09778
   lignocerate [lysosome] -> lignocerate [cytosol]

1808. MAR09779
   linoleate [lysosome] -> linoleate [cytosol]

1809. MAR09780
   linolenate [lysosome] -> linolenate [cytosol]

1810. MAR09781
   margaric acid [lysosome] -> margaric acid [cytosol]

1811. MAR09782
   mead acid [lysosome] -> mead acid [cytosol]

1812. MAR09783
   myristic acid [lysosome] -> myristic acid [cytosol]

1813. MAR09784
   nervonic acid [lysosome] -> nervonic acid [cytosol]

1814. MAR09785
   nonadecylic acid [lysosome] -> nonadecylic acid [cytosol]

1815. MAR09786
   oleate [lysosome] -> oleate [cytosol]

1816. MAR09787
   omega-3-arachidonic acid [lysosome] -> omega-3-arachidonic acid [cytosol]

1817. MAR09788
   palmitate [lysosome] -> palmitate [cytosol]

1818. MAR09789
   palmitolate [lysosome] -> palmitolate [cytosol]

1819. MAR09790
   pentadecylic acid [lysosome] -> pentadecylic acid [cytosol]

1820. MAR09791
   physeteric acid [lysosome] -> physeteric acid [cytosol]

1821. MAR09792
   stearate [lysosome] -> stearate [cytosol]

1822. MAR09794
   tricosanoic acid [lysosome] -> tricosanoic acid [cytosol]

1823. MAR09795
   tridecylic acid [lysosome] -> tridecylic acid [cytosol]

1824. MAR09796
   ximenic acid [lysosome] -> ximenic acid [cytosol]

1825. MAR00652
   CDP-ethanolamine [cytosol] <-> CDP-ethanolamine [Golgi apparatus]

1826. MAR00717
   CMP [cytosol] <-> CMP [Golgi apparatus]

1827. MAR00731
   ceramide pool [cytosol] -> ceramide pool [Golgi apparatus]
   Genes: V3C99_006383

1828. MAR00732
   CoA [cytosol] <-> CoA [Golgi apparatus]

1829. MAR04892
   H2O [cytosol] <-> H2O [Golgi apparatus]

1830. MAR04902
   O2 [cytosol] <-> O2 [Golgi apparatus]

1831. MAR04955
   disialyl-T antigen [Golgi apparatus] -> disialyl-T antigen [cytosol]

1832. MAR07173
   disialyl-T antigen [cytosol] <-> disialyl-T antigen [extracellular]

1833. MAR06577
   PI pool [cytosol] <-> PI pool [Golgi apparatus]

1834. MAR06578
   ATP [cytosol] <-> ATP [Golgi apparatus]
   Genes: V3C99_002839 or V3C99_009340 or V3C99_010290 or V3C99_013504 or V3C99_016837

1835. MAR07201
   Xyl-L-Ser-[protein] [endoplasmic reticulum] -> Xyl-L-Ser-[protein] [Golgi apparatus]

1836. MAR07431
   [protein]-L-serine [cytosol] <-> [protein]-L-serine [Golgi apparatus]

1837. MAR07435
   UDP-N-acetylglucosamine [cytosol] -> UDP-N-acetylglucosamine [Golgi apparatus]

1838. MAR07437
   sialyl-Tn antigen [Golgi apparatus] -> sialyl-Tn antigen [cytosol]

1839. MAR07184
   sialyl-Tn antigen [cytosol] <-> sialyl-Tn antigen [extracellular]

1840. MAR07693
   CMP [Golgi apparatus] + CMP-N-acetylneuraminate [cytosol] <-> CMP [cytosol] + CMP-N-acetylneuraminate [Golgi apparatus]
   Genes: V3C99_010263

1841. MAR07694
   H+ [cytosol] + K+ [Golgi apparatus] <-> H+ [Golgi apparatus] + K+ [cytosol]
   Genes: V3C99_003299 or V3C99_017331

1842. MAR07695
   H+ [cytosol] + Na+ [Golgi apparatus] <-> H+ [Golgi apparatus] + Na+ [cytosol]
   Genes: V3C99_003299 or V3C99_017331

1843. MAR07743
   GDP [cytosol] + H+ [cytosol] <-> GDP [Golgi apparatus] + H+ [Golgi apparatus]
   Genes: V3C99_016551 or V3C99_019105

1844. MAR07793
   H+ [cytosol] <-> H+ [Golgi apparatus]

1845. MAR08084
   cGMP [cytosol] <-> cGMP [Golgi apparatus]

1846. MAR08086
   cAMP [cytosol] <-> cAMP [Golgi apparatus]

1847. MAR08153
   gal-glcnac-gal-globoside [cytosol] <-> gal-glcnac-gal-globoside [Golgi apparatus]

1848. MAR08157
   sialyl(1,3)-sialyl(2,6)-galactosylgloboside [cytosol] <-> sialyl(1,3)-sialyl(2,6)-galactosylgloboside [Golgi apparatus]

1849. MAR08160
   sialyl(2,3)-sialyl(2,6)-galactosylgloboside [cytosol] <-> sialyl(2,3)-sialyl(2,6)-galactosylgloboside [Golgi apparatus]

1850. MAR08163
   disialylgalactosylgloboside [cytosol] <-> disialylgalactosylgloboside [Golgi apparatus]

1851. MAR08195
   beta-GalNAc-globoside [cytosol] <-> beta-GalNAc-globoside [Golgi apparatus]

1852. MAR08199
   alpha-GalNAc-globoside [cytosol] <-> alpha-GalNAc-globoside [Golgi apparatus]

1853. MAR08205
   D-galactosyl-N-acylsphingosine [cytosol] <-> D-galactosyl-N-acylsphingosine [Golgi apparatus]

1854. MAR08207
   sulfatide galactocerebroside [cytosol] <-> sulfatide galactocerebroside [Golgi apparatus]

1855. MAR08213
   digalactosylceramidesulfate [cytosol] <-> digalactosylceramidesulfate [Golgi apparatus]

1856. MAR08215
   digalactosylceramide [cytosol] <-> digalactosylceramide [Golgi apparatus]

1857. MAR08222
   fucosyl-galactosylgloboside [cytosol] <-> fucosyl-galactosylgloboside [Golgi apparatus]

1858. MAR08230
   9-O-acetylated-GD3 [cytosol] <-> 9-O-acetylated-GD3 [Golgi apparatus]

1859. MAR08232
   9-O-acetylated-GT3 [cytosol] <-> 9-O-acetylated-GT3 [Golgi apparatus]

1860. MAR08241
   SM pool [cytosol] <-> SM pool [Golgi apparatus]

1861. Vesicle Transport of Sphingomyelin from Golgi to Extracellular
   SM pool [Golgi apparatus] -> SM pool [extracellular]

1862. Endocytosis of Sphingomyelin
   ATP [lysosome] + H2O [lysosome] + SM pool [extracellular] -> ADP [lysosome] + H+ [lysosome] + Pi [lysosome] + SM pool [lysosome]

1863. MAR08252
   galgalgalthcrm heparan sulfate [cytosol] <-> galgalgalthcrm heparan sulfate [Golgi apparatus]

1864. MAR08265
   fucacgalfucgalacglcgalgluside heparan sulfate [cytosol] <-> fucacgalfucgalacglcgalgluside heparan sulfate [Golgi apparatus]

1865. MAR08269
   fucgalfucgalacglcgalgluside heparan sulfate [cytosol] <-> fucgalfucgalacglcgalgluside heparan sulfate [Golgi apparatus]

1866. MAR08272
   glycolipid [cytosol] <-> glycolipid [Golgi apparatus]

1867. MAR08282
   galfuc12gal14acglcgalgluside heparan sulfate [cytosol] <-> galfuc12gal14acglcgalgluside heparan sulfate [Golgi apparatus]

1868. MAR08289
   type III A glycolipid [cytosol] <-> type III A glycolipid [Golgi apparatus]

1869. MAR08296
   type IIIAb [cytosol] <-> type IIIAb [Golgi apparatus]

1870. MAR08299
   galfucgalacglcgal14acglcgalgluside heparan sulfate [cytosol] <-> galfucgalacglcgal14acglcgalgluside heparan sulfate [Golgi apparatus]

1871. Blood Group Intracellular Transport, EC 3.2.1.23
   galfucgalacglcgal14acglcgalgluside heparan sulfate [Golgi apparatus] <-> G00083 [cytosol]

1872. MAR09646
   G00083 [cytosol] <-> G00083 [extracellular]

1873. MAR08303
   galgalfucfucgalacglcgalacglcgal14acglcgalgluside heparan sulfate [cytosol] <-> galgalfucfucgalacglcgalacglcgal14acglcgalgluside heparan sulfate [Golgi apparatus]

1874. MAR08310
   fucfucfucgalacglc13galacglcgal14acglcgalgluside heparan sulfate [cytosol] <-> fucfucfucgalacglc13galacglcgal14acglcgalgluside heparan sulfate [Golgi apparatus]

1875. MAR08312
   fucfuc132galacglcgal14acglcgalgluside heparan sulfate [cytosol] <-> fucfuc132galacglcgal14acglcgalgluside heparan sulfate [Golgi apparatus]

1876. MAR08314
   fucfucfucgalacglcgal14acglcgalgluside heparan sulfate [cytosol] <-> fucfucfucgalacglcgal14acglcgalgluside heparan sulfate [Golgi apparatus]

1877. MAR08320
   IV3Neu5Ac,III4Fuc-Lc4Cer [cytosol] <-> IV3Neu5Ac,III4Fuc-Lc4Cer [Golgi apparatus]

1878. MAR08323
   lacto-N-fucopentaosyl-III-ceramide [cytosol] <-> lacto-N-fucopentaosyl-III-ceramide [Golgi apparatus]

1879. MAR08328
   3,8-LD1 [cytosol] <-> 3,8-LD1 [Golgi apparatus]

1880. MAR08335
   III3Fuc-nLc6Cer [cytosol] <-> III3Fuc-nLc6Cer [Golgi apparatus]

1881. MAR08338
   VI3NeuAc-nLc6Cer [cytosol] <-> VI3NeuAc-nLc6Cer [Golgi apparatus]

1882. MAR08673
   CO2 [cytosol] <-> CO2 [Golgi apparatus]

1883. MAR08793
   PAP [Golgi apparatus] -> PAP [cytosol]

1884. MAR08834
   Pi [Golgi apparatus] -> Pi [cytosol]

1885. MAR08856
   UDP-galactose [cytosol] -> UDP-galactose [Golgi apparatus]

1886. MAR08874
   IV3NeuAc,III3Fuc-nLc4Cer [cytosol] <-> IV3NeuAc,III3Fuc-nLc4Cer [Golgi apparatus]

1887. MAR08880
   GD1beta [cytosol] <-> GD1beta [Golgi apparatus]

1888. MAR08882
   GD1c [cytosol] <-> GD1c [Golgi apparatus]

1889. MAR08895
   GP1calpha [cytosol] <-> GP1calpha [Golgi apparatus]

1890. MAR08897
   GP1c [cytosol] <-> GP1c [Golgi apparatus]

1891. MAR08900
   GQ1balpha [cytosol] <-> GQ1balpha [Golgi apparatus]

1892. MAR08902
   GQ1b [cytosol] <-> GQ1b [Golgi apparatus]

1893. MAR08904
   GT1a [cytosol] <-> GT1a [Golgi apparatus]

1894. MAR08920
   mannose [Golgi apparatus] -> mannose [cytosol]

1895. MAR09664
   1,2-diacylglycerol-LD-TAG pool [Golgi apparatus] -> 1,2-diacylglycerol-LD-TAG pool [cytosol]

1896. MAR09665
   AMP [Golgi apparatus] <-> AMP [cytosol]

1897. MAR09666
   phosphatidate-LD-PC pool [Golgi apparatus] -> phosphatidate-LD-PC pool [cytosol]

1898. phosphatidate-LD-PC pool transport(Cytosol to Mitochondria)
   phosphatidate-LD-PC pool [cytosol] <-> phosphatidate-LD-PC pool [mitochondria]

1899. MAR09667
   n5m2masn [Golgi apparatus] <-> n5m2masn [cytosol]

1900. MAR09648
   n5m2masn [cytosol] <-> n5m2masn [extracellular]

1901. MAR09668
   glcnac-alpha-1,4-core 2 [Golgi apparatus] <-> glcnac-alpha-1,4-core 2 [cytosol]

1902. MAR09655
   glcnac-alpha-1,4-core 2 [cytosol] <-> glcnac-alpha-1,4-core 2 [extracellular]

1903. MAR09669
   core 5 [Golgi apparatus] <-> core 5 [cytosol]

1904. MAR09660
   core 5 [cytosol] <-> core 5 [extracellular]

1905. MAR09670
   core 7 [Golgi apparatus] <-> core 7 [cytosol]

1906. MAR09661
   core 7 [cytosol] <-> core 7 [extracellular]

1907. MAR09671
   core 8 [Golgi apparatus] <-> core 8 [cytosol]

1908. MAR09662
   core 8 [cytosol] <-> core 8 [extracellular]

1909. MAR07182
   G00032 [Golgi apparatus] -> G00032 [extracellular]

1910. MAR07330
   G00022 [Golgi apparatus] -> G00022 [extracellular]

1911. MAR04313
   D-glucitol [cytosol] <-> D-glucitol [Golgi apparatus]
   Genes: V3C99_002839 or V3C99_009340 or V3C99_010290 or V3C99_013504 or V3C99_016837

1912. MAR07307
   (alpha-D-mannosyl)8-beta-D-mannosyl-diacetylchitobiosyl-L-asparagine (protein) [endoplasmic reticulum] -> (alpha-D-mannosyl)8-beta-D-mannosyl-diacetylchitobiosyl-L-asparagine (protein) [Golgi apparatus]

1913. MAR01809
   5beta-cholestan-3alpha,7alpha,12alpha-triol [cytosol] <-> 5beta-cholestan-3alpha,7alpha,12alpha-triol [endoplasmic reticulum]

1914. MAR00730
   ceramide pool [cytosol] <-> ceramide pool [endoplasmic reticulum]
   Genes: V3C99_003304 or V3C99_006383
   Evidence: PMID 10856719

1915. MAR00768
   glucosylceramide pool [cytosol] -> glucosylceramide pool [endoplasmic reticulum]
   Genes: V3C99_006383
   Evidence: PMID 10856719

1916. MAR00966
   5(S)-HETE [cytosol] -> 5(S)-HETE [endoplasmic reticulum]

1917. MAR01035
   GSH [cytosol] <-> GSH [endoplasmic reticulum]

1918. MAR01143
   5-oxo-6-trans-LTB4 [cytosol] <-> 5-oxo-6-trans-LTB4 [endoplasmic reticulum]

1919. MAR01189
   5-oxo-(6E)-12-epi-LTB4 [cytosol] <-> 5-oxo-(6E)-12-epi-LTB4 [endoplasmic reticulum]

1920. MAR01240
   10,11-dihydro-20-trihydroxy-LTB4 [endoplasmic reticulum] -> 10,11-dihydro-20-trihydroxy-LTB4 [cytosol]

1921. MAR01252
   20-CoA-20-oxo-LTB4 [cytosol] <-> 20-CoA-20-oxo-LTB4 [endoplasmic reticulum]

1922. MAR01269
   10,11-dihydro-LTB4-CoA [cytosol] -> 10,11-dihydro-LTB4-CoA [endoplasmic reticulum]

1923. MAR01306
   prostaglandin G2 [cytosol] <-> prostaglandin G2 [endoplasmic reticulum]

1924. MAR01311
   prostaglandin H2 [cytosol] <-> prostaglandin H2 [endoplasmic reticulum]

1925. Transport of Thromboxane B2
   thromboxane B2 [cytosol] <-> thromboxane B2 [endoplasmic reticulum]

1926. MAR01331
   prostaglandin D2 [cytosol] <-> prostaglandin D2 [endoplasmic reticulum]

1927. MAR01937
   pregnenolone [cytosol] <-> pregnenolone [endoplasmic reticulum]

1928. MAR01998
   cortisol [cytosol] <-> cortisol [endoplasmic reticulum]

1929. MAR02039
   estrone [cytosol] <-> estrone [endoplasmic reticulum]

1930. MAR02066
   estrone-2,3-quinone [cytosol] <-> estrone-2,3-quinone [endoplasmic reticulum]

1931. MAR02081
   estrone-3,4-quinone [cytosol] <-> estrone-3,4-quinone [endoplasmic reticulum]

1932. MAR02092
   17beta-estradiol-3,4-quinone [cytosol] <-> 17beta-estradiol-3,4-quinone [endoplasmic reticulum]

1933. MAR02103
   17beta-estradiol-2,3-quinone [cytosol] <-> 17beta-estradiol-2,3-quinone [endoplasmic reticulum]

1934. MAR02554
   leukotriene B5 [cytosol] <-> leukotriene B5 [endoplasmic reticulum]

1935. MAR03953
   6-phospho-D-gluconate [cytosol] <-> 6-phospho-D-gluconate [endoplasmic reticulum]

1936. MAR04846
   AMP [cytosol] + ATP [endoplasmic reticulum] <-> AMP [endoplasmic reticulum] + ATP [cytosol]
   Evidence: PMID 14598172, 18406340, 9759482

1937. alpha-D-Glucose 6-phosphate ketol-isomerase
   glucose-6-phosphate [cytosol] <-> glucose-6-phosphate [endoplasmic reticulum]
   Genes: V3C99_009829
   Evidence: PMID 11879177, 12062448

1938. MAR04876
   ribose-5-phosphate [cytosol] <-> ribose-5-phosphate [endoplasmic reticulum]

1939. MAR04877
   ribulose-5-phosphate [cytosol] <-> ribulose-5-phosphate [endoplasmic reticulum]
   Evidence: PMID 16756494

1940. MAR04883
   H2O [cytosol] <-> H2O [endoplasmic reticulum]
   Evidence: PMID 3888072, 4684694

1941. MAR04894
   O2 [cytosol] <-> O2 [endoplasmic reticulum]

1942. ATP:ADP phosphatransferase
   ADP [endoplasmic reticulum] + ATP [cytosol] -> ADP [cytosol] + ATP [endoplasmic reticulum]
   Genes: V3C99_003714 or V3C99_006384
   Evidence: PMID 1459, 18406340, 8132483, 14598172

1943. MAR04913
   CoA [cytosol] <-> CoA [endoplasmic reticulum]
   Evidence: PMID 14598172

1944. MAR04917
   CO2 [cytosol] <-> CO2 [endoplasmic reticulum]
   Evidence: PMID 3888072, 911815

1945. MAR04941
   CMP [cytosol] <-> CMP [endoplasmic reticulum]
   Evidence: PMID 7325681

1946. MAR05012
   N-acetyl-D-mannosamine [endoplasmic reticulum] -> N-acetyl-D-mannosamine [extracellular]

1947. MAR05203
   apoB100 [cytosol] -> apoB100 [endoplasmic reticulum]
   Evidence: PMID 12006608

1948. MAR05205
   apoA1 [cytosol] -> apoA1 [endoplasmic reticulum]
   Evidence: PMID 12006608

1949. MAR05207
   apoC1 [cytosol] -> apoC1 [endoplasmic reticulum]
   Evidence: PMID 12006608

1950. MAR05209
   apoC2 [cytosol] -> apoC2 [endoplasmic reticulum]
   Evidence: PMID 12006608

1951. MAR05210
   apoC3 [cytosol] -> apoC3 [endoplasmic reticulum]
   Evidence: PMID 12006608

1952. MAR05211
   apoE [cytosol] -> apoE [endoplasmic reticulum]
   Evidence: PMID 12006608

1953. MAR05245
   VLDL [endoplasmic reticulum] -> VLDL [extracellular]

1954. MAR00006, EC 3.1.1.34, 3.1.1.23
   VLDL -> 10385 TAG-VLDL pool + VLDL remnant  (extracellular)
   Genes: V3C99_016068 or V3C99_017256

1955. Triacylglycerol Transport, EC 3.1.6.2
   TAG-VLDL pool [extracellular] <-> TAG-VLDL pool [cytosol]

1956. TAG-VLDL pool transport (Cytosol to Endoplasmic reticulum)
   TAG-VLDL pool [cytosol] <-> TAG-VLDL pool [endoplasmic reticulum]

1957. MAR05347
   PPi [cytosol] <-> PPi [endoplasmic reticulum]
   Evidence: PMID 3031070, 6253473

1958. MAR05354
   CDP-choline [cytosol] <-> CDP-choline [endoplasmic reticulum]

1959. MAR06386
   glucose-6-phosphate [cytosol] + Pi [endoplasmic reticulum] -> glucose-6-phosphate [endoplasmic reticulum] + Pi [cytosol]
   Genes: V3C99_009829
   Evidence: PMID 12811562

1960. MAR06387
   Na+ [cytosol] + Pi [cytosol] <-> Na+ [endoplasmic reticulum] + Pi [endoplasmic reticulum]
   Evidence: PMID 17466261

1961. MAR06388
   Pi [endoplasmic reticulum] + PPi [cytosol] <-> Pi [cytosol] + PPi [endoplasmic reticulum]
   Evidence: PMID 8691743

1962. MAR06425
   alpha-tocotrienol [cytosol] <-> alpha-tocotrienol [endoplasmic reticulum]

1963. MAR06430
   13-carboxy-alpha-tocotrienol [endoplasmic reticulum] -> 13-carboxy-alpha-tocotrienol [cytosol]

1964. MAR06431
   13-carboxy-alpha-tocotrienol [cytosol] -> 13-carboxy-alpha-tocotrienol [mitochondria]

1965. MAR06445
   13-carboxy-gamma-tocotrienol [endoplasmic reticulum] -> 13-carboxy-gamma-tocotrienol [cytosol]

1966. MAR06446
   13-carboxy-gamma-tocotrienol [cytosol] -> 13-carboxy-gamma-tocotrienol [mitochondria]

1967. MAR06463
   gamma-tocopherol [cytosol] <-> gamma-tocopherol [endoplasmic reticulum]

1968. MAR06468
   13-carboxy-gamma-tocopherol [cytosol] <-> 13-carboxy-gamma-tocopherol [endoplasmic reticulum]

1969. MAR06475
   alpha-tocopherol [cytosol] <-> alpha-tocopherol [endoplasmic reticulum]

1970. MAR06480
   13-carboxy-alpha-tocopherol [endoplasmic reticulum] -> 13-carboxy-alpha-tocopherol [cytosol]

1971. MAR06481
   13-carboxy-alpha-tocopherol [cytosol] -> 13-carboxy-alpha-tocopherol [mitochondria]

1972. MAR06629
   retinol [cytosol] <-> retinol [endoplasmic reticulum]

1973. MAR06990
   iodide [cytosol] <-> iodide [endoplasmic reticulum]

1974. MAR07257
   dolichyl-phosphate [endoplasmic reticulum] -> dolichyl-phosphate [cytosol]

1975. MAR07272
   dolichyl-phosphate-D-mannose [cytosol] -> dolichyl-phosphate-D-mannose [endoplasmic reticulum]

1976. MAR07273
   G00006 [cytosol] -> G00006 [endoplasmic reticulum]

1977. MAR07766
   SAM [cytosol] <-> SAM [endoplasmic reticulum]

1978. MAR07768
   SAH [cytosol] <-> SAH [endoplasmic reticulum]

1979. MAR07772
   NAD+ [endoplasmic reticulum] -> NAD+ [cytosol]

1980. MAR07776
   NADH [cytosol] -> NADH [endoplasmic reticulum]

1981. MAR07778
   NADP+ [endoplasmic reticulum] -> NADP+ [cytosol]

1982. MAR07780
   NADPH [cytosol] -> NADPH [endoplasmic reticulum]

1983. MAR07784
   AMP [cytosol] <-> AMP [endoplasmic reticulum]

1984. MAR07789
   FADH2 [cytosol] -> FADH2 [endoplasmic reticulum]

1985. MAR07791
   FAD [endoplasmic reticulum] -> FAD [cytosol]

1986. MAR07929
   11-deoxycortisol [cytosol] <-> 11-deoxycortisol [endoplasmic reticulum]

1987. MAR07933
   11-deoxycorticosterone [cytosol] <-> 11-deoxycorticosterone [endoplasmic reticulum]

1988. MAR07947
   pregnenolone sulfate [cytosol] <-> pregnenolone sulfate [endoplasmic reticulum]

1989. MAR07949
   cholesterol-sulfate [cytosol] <-> cholesterol-sulfate [endoplasmic reticulum]

1990. MAR07953
   dehydroepiandrosterone [cytosol] <-> dehydroepiandrosterone [endoplasmic reticulum]

1991. MAR07956
   testosterone [cytosol] <-> testosterone [endoplasmic reticulum]

1992. MAR07960
   6beta-hydroxytestosterone [cytosol] <-> 6beta-hydroxytestosterone [endoplasmic reticulum]

1993. MAR07963
   estrone-glucuronide [cytosol] <-> estrone-glucuronide [endoplasmic reticulum]

1994. MAR07966
   androsterone-glucuronide [cytosol] <-> androsterone-glucuronide [endoplasmic reticulum]

1995. MAR07969
   estradiol-17beta [cytosol] <-> estradiol-17beta [endoplasmic reticulum]

1996. MAR07981
   etiocholan-3alpha-ol-17-one 3-glucuronide [cytosol] <-> etiocholan-3alpha-ol-17-one 3-glucuronide [endoplasmic reticulum]

1997. MAR07983
   estriol [cytosol] <-> estriol [endoplasmic reticulum]

1998. MAR07985
   16-glucuronide-estriol [cytosol] <-> 16-glucuronide-estriol [endoplasmic reticulum]

1999. MAR07988
   5-alpha-dihydrotestosterone [cytosol] <-> 5-alpha-dihydrotestosterone [endoplasmic reticulum]

2000. MAR07989
   5alpha-dihydrotestosterone-glucuronide [cytosol] <-> 5alpha-dihydrotestosterone-glucuronide [endoplasmic reticulum]

2001. MAR08030
   N6,N6,N6-trimethyl-L-lysine [endoplasmic reticulum] -> N6,N6,N6-trimethyl-L-lysine [cytosol]

2002. Transport of N6, N6, N6-Trimethyl-L-Lysine, Diffusion
   N6,N6,N6-trimethyl-L-lysine [cytosol] <-> N6,N6,N6-trimethyl-L-lysine [extracellular]

2003. MAR08058
   ebastine [cytosol] <-> ebastine [endoplasmic reticulum]

2004. MAR08060
   hydroxylated-ebastine [cytosol] <-> hydroxylated-ebastine [endoplasmic reticulum]

2005. MAR08234
   sphingosine-1-phosphate [cytosol] <-> sphingosine-1-phosphate [endoplasmic reticulum]

2006. MAR08236
   sphingosine [cytosol] <-> sphingosine [endoplasmic reticulum]

2007. MAR08239
   sphinganine-1-phosphate [cytosol] <-> sphinganine-1-phosphate [endoplasmic reticulum]

2008. MAR08347
   L-gulono-1,4-lactone [cytosol] -> L-gulono-1,4-lactone [endoplasmic reticulum]

2009. MAR08350
   D-glucurono-6,3-lactone [cytosol] <-> D-glucurono-6,3-lactone [endoplasmic reticulum]

2010. MAR08351
   L-gulonate [endoplasmic reticulum] -> L-gulonate [cytosol]

Subsystem: Transport reactions